L-histidine biosynthesis in Neoaquamicrobium microcysteis

Class: Amino-acid biosynthesis. Proteins placed by automatic annotation (unreviewed entries).

Sub-pathway: L-histidine from 5-phospho-alpha-D-ribose 1-diphosphate
Step 1 of 9: ATP phosphoribosyltransferase (EC 2.4.2.17). Genes: hisG (FY036_13100, A0A5D4GW38)
  1-(5-phospho-beta-D-ribosyl)-ATP + diphosphate = 5-phospho-alpha-D-ribose 1-diphosphate + ATP [RHEA:18473]
Step 2 of 9: phosphoribosyl-ATP diphosphatase (EC 3.6.1.31). Genes: hisE (FY036_14385, A0A5D4GW08)
  1-(5-phospho-beta-D-ribosyl)-ATP + H2O = 1-(5-phospho-beta-D-ribosyl)-5'-AMP + diphosphate + H(+) [RHEA:22828]
Step 3 of 9: phosphoribosyl-AMP cyclohydrolase (EC 3.5.4.19); phosphoribosyl-ATP diphosphatase (EC 3.6.1.31). Genes: hisI (FY036_16485, A0A5D4GTD9)
  1-(5-phospho-beta-D-ribosyl)-5'-AMP + H2O = 1-(5-phospho-beta-D-ribosyl)-5-[(5-phospho-beta-D-ribosylamino)methylideneamino]imidazole-4-carboxamide [RHEA:20049]
  1-(5-phospho-beta-D-ribosyl)-ATP + H2O = 1-(5-phospho-beta-D-ribosyl)-5'-AMP + diphosphate + H(+) [RHEA:22828]
Step 4 of 9: 1-(5-phosphoribosyl)-5-[(5-phosphoribosylamino)methylideneamino]imidazole-4-carboxamide isomerase (EC 5.3.1.16). Genes: hisA (FY036_14375, A0A5D4GU61)
  1-(5-phospho-beta-D-ribosyl)-5-[(5-phospho-beta-D-ribosylamino)methylideneamino]imidazole-4-carboxamide = 5-[(5-phospho-1-deoxy-D-ribulos-1-ylimino)methylamino]-1-(5-phospho-beta-D-ribosyl)imidazole-4-carboxamide [RHEA:15469]
Step 5 of 9: imidazole glycerol-phosphate synthase (EC 4.3.2.10). Genes: hisF (FY036_14380, A0A5D4GTL2)
  5-[(5-phospho-1-deoxy-D-ribulos-1-ylimino)methylamino]-1-(5-phospho-beta-D-ribosyl)imidazole-4-carboxamide + L-glutamine = D-erythro-1-(imidazol-4-yl)glycerol 3-phosphate + 5-amino-1-(5-phospho-beta-D-ribosyl)imidazole-4-carboxamide + L-glutamate + H(+) [RHEA:24793]
Step 5 of 9: imidazole glycerol-phosphate synthase (EC 4.3.2.10); glutaminase (EC 3.5.1.2). Genes: hisH (FY036_14365, A0A5D4GRL1)
  5-[(5-phospho-1-deoxy-D-ribulos-1-ylimino)methylamino]-1-(5-phospho-beta-D-ribosyl)imidazole-4-carboxamide + L-glutamine = D-erythro-1-(imidazol-4-yl)glycerol 3-phosphate + 5-amino-1-(5-phospho-beta-D-ribosyl)imidazole-4-carboxamide + L-glutamate + H(+) [RHEA:24793]
  L-glutamine + H2O = L-glutamate + NH4(+) [RHEA:15889]
Step 6 of 9: imidazoleglycerol-phosphate dehydratase (EC 4.2.1.19). Genes: hisB (FY036_14355, A0A5D4GUJ0)
  D-erythro-1-(imidazol-4-yl)glycerol 3-phosphate = 3-(imidazol-4-yl)-2-oxopropyl phosphate + H2O [RHEA:11040]
Step 7 of 9: histidinol-phosphate transaminase (EC 2.6.1.9). Genes: hisC (FY036_03785, A0A5D4H2S1)
  L-histidinol phosphate + 2-oxoglutarate = 3-(imidazol-4-yl)-2-oxopropyl phosphate + L-glutamate [RHEA:23744]
Step 8 of 9: histidinol-phosphatase (EC 3.1.3.15). Genes: hisN (FY036_20145, A0A5D4GND8)
  L-histidinol phosphate + H2O = L-histidinol + phosphate [RHEA:14465]
Step 9 of 9: histidinol dehydrogenase (EC 1.1.1.23). Genes: hisD (FY036_13520, A0A5D4GTQ9)
  L-histidinol + 2 NAD(+) + H2O = L-histidine + 2 NADH + 3 H(+) [RHEA:20641]

Not placed at a step:
Other members. Genes: hisZ (FY036_13095, A0A5D4GUH6)
